One subsystem of Mouse-GEM, a genome-scale metabolic model of Mus musculus, version 2.1.0: 24 reactions and 22 genes.

- 1827 ATP + 13 glycyl-tRNA(gly) + 1828 H2O + 63 L-alanyl-tRNA(ala) + 27 L-arginyl-tRNA(arg) + 17 L-asparaginyl-tRNA(asn) + 36 L-aspartyl-tRNA(asp) + 35 L-cysteinyl-tRNA(cys) + 20 L-glutaminyl-tRNA(gln) + 62 L-glutamyl-tRNA(glu) + 16 L-histidyl-tRNA(his) + 9 L-isoleucyl-tRNA(ile) + 64 L-leucyl-tRNA(leu) + 60 L-lysyl-tRNA(lys) + 7 L-methionyl-tRNA(met) + 35 L-phenylalanyl-tRNA(phe) + 24 L-prolyl-tRNA(pro) + 28 L-seryl-tRNA(ser) + 29 L-threonyl-tRNA(thr) + 2 L-tryptophanyl-tRNA(trp) + 19 L-tyrosyl-tRNA(tyr) + 43 L-valyl-tRNA(val) => 1827 ADP + albumin + 2425 H+ + 1827 Pi + 63 tRNA(ala) + 27 tRNA(arg) + 17 tRNA(asn) + 36 tRNA(asp) + 35 tRNA(cys) + 20 tRNA(gln) + 62 tRNA(glu) + 13 tRNA(gly) + 16 tRNA(his) + 9 tRNA(ile) + 64 tRNA(leu) + 60 tRNA(lys) + 7 tRNA(met) + 35 tRNA(phe) + 24 tRNA(pro) + 28 tRNA(ser) + 29 tRNA(thr) + 2 tRNA(trp) + 19 tRNA(tyr) + 43 tRNA(val) in the cytosol. albumin (glycyl-tRNA(gly)), encoded by Alb.
- 1269 ATP + 16 glycyl-tRNA(gly) + 1270 H2O + 34 L-alanyl-tRNA(ala) + 16 L-arginyl-tRNA(arg) + 19 L-asparaginyl-tRNA(asn) + 25 L-aspartyl-tRNA(asp) + 3 L-cysteinyl-tRNA(cys) + 17 L-glutaminyl-tRNA(gln) + 29 L-glutamyl-tRNA(glu) + 9 L-histidyl-tRNA(his) + 20 L-isoleucyl-tRNA(ile) + 59 L-leucyl-tRNA(leu) + 26 L-lysyl-tRNA(lys) + 14 L-methionyl-tRNA(met) + 25 L-phenylalanyl-tRNA(phe) + 16 L-prolyl-tRNA(pro) + 30 L-seryl-tRNA(ser) + 29 L-threonyl-tRNA(thr) + 3 L-tryptophanyl-tRNA(trp) + 9 L-tyrosyl-tRNA(tyr) + 24 L-valyl-tRNA(val) => 1269 ADP + antichymotrypsin + 1680 H+ + 1269 Pi + 34 tRNA(ala) + 16 tRNA(arg) + 19 tRNA(asn) + 25 tRNA(asp) + 3 tRNA(cys) + 17 tRNA(gln) + 29 tRNA(glu) + 16 tRNA(gly) + 9 tRNA(his) + 20 tRNA(ile) + 59 tRNA(leu) + 26 tRNA(lys) + 14 tRNA(met) + 25 tRNA(phe) + 16 tRNA(pro) + 30 tRNA(ser) + 29 tRNA(thr) + 3 tRNA(trp) + 9 tRNA(tyr) + 24 tRNA(val) in the cytosol. serpin (glycyl-tRNA(gly)), encoded by Serpina3c or Serpina3f or Serpina3g or Serpina3i or Serpina3k or Serpina3m or Serpina3n.
- 1254 ATP + 24 glycyl-tRNA(gly) + 1255 H2O + 26 L-alanyl-tRNA(ala) + 7 L-arginyl-tRNA(arg) + 19 L-asparaginyl-tRNA(asn) + 24 L-aspartyl-tRNA(asp) + 3 L-cysteinyl-tRNA(cys) + 18 L-glutaminyl-tRNA(gln) + 32 L-glutamyl-tRNA(glu) + 13 L-histidyl-tRNA(his) + 20 L-isoleucyl-tRNA(ile) + 51 L-leucyl-tRNA(leu) + 34 L-lysyl-tRNA(lys) + 10 L-methionyl-tRNA(met) + 27 L-phenylalanyl-tRNA(phe) + 19 L-prolyl-tRNA(pro) + 25 L-seryl-tRNA(ser) + 30 L-threonyl-tRNA(thr) + 3 L-tryptophanyl-tRNA(trp) + 6 L-tyrosyl-tRNA(tyr) + 27 L-valyl-tRNA(val) => 1254 ADP + antitrypsin + 1657 H+ + 1254 Pi + 26 tRNA(ala) + 7 tRNA(arg) + 19 tRNA(asn) + 24 tRNA(asp) + 3 tRNA(cys) + 18 tRNA(gln) + 32 tRNA(glu) + 24 tRNA(gly) + 13 tRNA(his) + 20 tRNA(ile) + 51 tRNA(leu) + 34 tRNA(lys) + 10 tRNA(met) + 27 tRNA(phe) + 19 tRNA(pro) + 25 tRNA(ser) + 30 tRNA(thr) + 3 tRNA(trp) + 6 tRNA(tyr) + 27 tRNA(val) in the cytosol. serpin (glycyl-tRNA(gly)), encoded by Serpina1a or Serpina1b or Serpina1d or Serpina1e.
- 13683 ATP + 207 glycyl-tRNA(gly) + 13684 H2O + 275 L-alanyl-tRNA(ala) + 150 L-arginyl-tRNA(arg) + 247 L-asparaginyl-tRNA(asn) + 233 L-aspartyl-tRNA(asp) + 25 L-cysteinyl-tRNA(cys) + 230 L-glutaminyl-tRNA(gln) + 298 L-glutamyl-tRNA(glu) + 115 L-histidyl-tRNA(his) + 285 L-isoleucyl-tRNA(ile) + 533 L-leucyl-tRNA(leu) + 357 L-lysyl-tRNA(lys) + 79 L-methionyl-tRNA(met) + 224 L-phenylalanyl-tRNA(phe) + 171 L-prolyl-tRNA(pro) + 392 L-seryl-tRNA(ser) + 300 L-threonyl-tRNA(thr) + 37 L-tryptophanyl-tRNA(trp) + 151 L-tyrosyl-tRNA(tyr) + 252 L-valyl-tRNA(val) => 13683 ADP + apoB100 + 18220 H+ + 13683 Pi + 275 tRNA(ala) + 150 tRNA(arg) + 247 tRNA(asn) + 233 tRNA(asp) + 25 tRNA(cys) + 230 tRNA(gln) + 298 tRNA(glu) + 207 tRNA(gly) + 115 tRNA(his) + 285 tRNA(ile) + 533 tRNA(leu) + 357 tRNA(lys) + 79 tRNA(met) + 224 tRNA(phe) + 171 tRNA(pro) + 392 tRNA(ser) + 300 tRNA(thr) + 37 tRNA(trp) + 151 tRNA(tyr) + 252 tRNA(val) in the cytosol. apolipoprotein B (glycyl-tRNA(gly)), encoded by Apob.
- 372 ATP + 6 glycyl-tRNA(gly) + 373 H2O + 11 L-alanyl-tRNA(ala) + 9 L-arginyl-tRNA(arg) + L-asparaginyl-tRNA(asn) + 8 L-aspartyl-tRNA(asp) + 2 L-cysteinyl-tRNA(cys) + 7 L-glutaminyl-tRNA(gln) + 5 L-glutamyl-tRNA(glu) + L-histidyl-tRNA(his) + 4 L-isoleucyl-tRNA(ile) + 20 L-leucyl-tRNA(leu) + 4 L-lysyl-tRNA(lys) + 5 L-methionyl-tRNA(met) + 3 L-phenylalanyl-tRNA(phe) + 9 L-prolyl-tRNA(pro) + 8 L-seryl-tRNA(ser) + 6 L-threonyl-tRNA(thr) + 4 L-tyrosyl-tRNA(tyr) + 11 L-valyl-tRNA(val) => 372 ADP + apo-[ACP] + 496 H+ + 372 Pi + 11 tRNA(ala) + 9 tRNA(arg) + tRNA(asn) + 8 tRNA(asp) + 2 tRNA(cys) + 7 tRNA(gln) + 5 tRNA(glu) + 6 tRNA(gly) + tRNA(his) + 4 tRNA(ile) + 20 tRNA(leu) + 4 tRNA(lys) + 5 tRNA(met) + 3 tRNA(phe) + 9 tRNA(pro) + 8 tRNA(ser) + 6 tRNA(thr) + 4 tRNA(tyr) + 11 tRNA(val) in the cytosol. glycyl-tRNA(gly) phosphorylation, no gene assigned.
- 261 ATP + 3 glycyl-tRNA(gly) + 262 H2O + 3 L-alanyl-tRNA(ala) + L-arginyl-tRNA(arg) + L-asparaginyl-tRNA(asn) + 13 L-aspartyl-tRNA(asp) + L-cysteinyl-tRNA(cys) + 3 L-glutaminyl-tRNA(gln) + 9 L-glutamyl-tRNA(glu) + L-histidyl-tRNA(his) + 8 L-isoleucyl-tRNA(ile) + 10 L-leucyl-tRNA(leu) + 7 L-lysyl-tRNA(lys) + 5 L-methionyl-tRNA(met) + 3 L-phenylalanyl-tRNA(phe) + 5 L-prolyl-tRNA(pro) + 3 L-seryl-tRNA(ser) + L-threonyl-tRNA(thr) + 4 L-tyrosyl-tRNA(tyr) + 6 L-valyl-tRNA(val) => 261 ADP + 334 H+ + mitoApo-[ACP] + 261 Pi + 3 tRNA(ala) + tRNA(arg) + tRNA(asn) + 13 tRNA(asp) + tRNA(cys) + 3 tRNA(gln) + 9 tRNA(glu) + 3 tRNA(gly) + tRNA(his) + 8 tRNA(ile) + 10 tRNA(leu) + 7 tRNA(lys) + 5 tRNA(met) + 3 tRNA(phe) + 5 tRNA(pro) + 3 tRNA(ser) + tRNA(thr) + 4 tRNA(tyr) + 6 tRNA(val) in the cytosol. glycyl-tRNA(gly) phosphorylation, no gene assigned.
- 249 ATP + 3 glycyl-tRNA(gly) + 250 H2O + 5 L-alanyl-tRNA(ala) + 4 L-arginyl-tRNA(arg) + L-asparaginyl-tRNA(asn) + 4 L-aspartyl-tRNA(asp) + 3 L-glutaminyl-tRNA(gln) + 8 L-glutamyl-tRNA(glu) + 4 L-isoleucyl-tRNA(ile) + 12 L-leucyl-tRNA(leu) + 9 L-lysyl-tRNA(lys) + 2 L-methionyl-tRNA(met) + 4 L-phenylalanyl-tRNA(phe) + 4 L-prolyl-tRNA(pro) + 9 L-seryl-tRNA(ser) + 3 L-threonyl-tRNA(thr) + L-tryptophanyl-tRNA(trp) + 7 L-valyl-tRNA(val) => 249 ADP + apoC1 + 333 H+ + 249 Pi + 5 tRNA(ala) + 4 tRNA(arg) + tRNA(asn) + 4 tRNA(asp) + 3 tRNA(gln) + 8 tRNA(glu) + 3 tRNA(gly) + 4 tRNA(ile) + 12 tRNA(leu) + 9 tRNA(lys) + 2 tRNA(met) + 4 tRNA(phe) + 4 tRNA(pro) + 9 tRNA(ser) + 3 tRNA(thr) + tRNA(trp) + 7 tRNA(val) in the cytosol. apolipoprotein C1 (glycyl-tRNA(gly)), encoded by Apoc1.
- 303 ATP + 5 glycyl-tRNA(gly) + 304 H2O + 7 L-alanyl-tRNA(ala) + 2 L-arginyl-tRNA(arg) + L-asparaginyl-tRNA(asn) + 4 L-aspartyl-tRNA(asp) + 8 L-glutaminyl-tRNA(gln) + 8 L-glutamyl-tRNA(glu) + L-isoleucyl-tRNA(ile) + 15 L-leucyl-tRNA(leu) + 6 L-lysyl-tRNA(lys) + 3 L-methionyl-tRNA(met) + 4 L-phenylalanyl-tRNA(phe) + 5 L-prolyl-tRNA(pro) + 9 L-seryl-tRNA(ser) + 10 L-threonyl-tRNA(thr) + L-tryptophanyl-tRNA(trp) + 5 L-tyrosyl-tRNA(tyr) + 7 L-valyl-tRNA(val) => 303 ADP + apoC2 + 400 H+ + 303 Pi + 7 tRNA(ala) + 2 tRNA(arg) + tRNA(asn) + 4 tRNA(asp) + 8 tRNA(gln) + 8 tRNA(glu) + 5 tRNA(gly) + tRNA(ile) + 15 tRNA(leu) + 6 tRNA(lys) + 3 tRNA(met) + 4 tRNA(phe) + 5 tRNA(pro) + 9 tRNA(ser) + 10 tRNA(thr) + tRNA(trp) + 5 tRNA(tyr) + 7 tRNA(val) in the cytosol. apolipoprotein C2 (glycyl-tRNA(gly)), encoded by Apoc2.
- 297 ATP + 3 glycyl-tRNA(gly) + 298 H2O + 15 L-alanyl-tRNA(ala) + 4 L-arginyl-tRNA(arg) + 7 L-aspartyl-tRNA(asp) + 6 L-glutaminyl-tRNA(gln) + 5 L-glutamyl-tRNA(glu) + L-histidyl-tRNA(his) + 11 L-leucyl-tRNA(leu) + 6 L-lysyl-tRNA(lys) + 3 L-methionyl-tRNA(met) + 4 L-phenylalanyl-tRNA(phe) + 3 L-prolyl-tRNA(pro) + 12 L-seryl-tRNA(ser) + 5 L-threonyl-tRNA(thr) + 3 L-tryptophanyl-tRNA(trp) + 2 L-tyrosyl-tRNA(tyr) + 9 L-valyl-tRNA(val) => 297 ADP + apoC3 + 394 H+ + 297 Pi + 15 tRNA(ala) + 4 tRNA(arg) + 7 tRNA(asp) + 6 tRNA(gln) + 5 tRNA(glu) + 3 tRNA(gly) + tRNA(his) + 11 tRNA(leu) + 6 tRNA(lys) + 3 tRNA(met) + 4 tRNA(phe) + 3 tRNA(pro) + 12 tRNA(ser) + 5 tRNA(thr) + 3 tRNA(trp) + 2 tRNA(tyr) + 9 tRNA(val) in the cytosol. apolipoprotein C3 (glycyl-tRNA(gly)), encoded by Apoc3.
- 8022 ATP + 262 glycyl-tRNA(gly) + 8023 H2O + 134 L-alanyl-tRNA(ala) + 134 L-arginyl-tRNA(arg) + 138 L-asparaginyl-tRNA(asn) + 176 L-aspartyl-tRNA(asp) + 48 L-cysteinyl-tRNA(cys) + 110 L-glutaminyl-tRNA(gln) + 186 L-glutamyl-tRNA(glu) + 62 L-histidyl-tRNA(his) + 104 L-isoleucyl-tRNA(ile) + 166 L-leucyl-tRNA(leu) + 154 L-lysyl-tRNA(lys) + 48 L-methionyl-tRNA(met) + 98 L-phenylalanyl-tRNA(phe) + 114 L-prolyl-tRNA(pro) + 278 L-seryl-tRNA(ser) + 182 L-threonyl-tRNA(thr) + 60 L-tryptophanyl-tRNA(trp) + 98 L-tyrosyl-tRNA(tyr) + 122 L-valyl-tRNA(val) => 8022 ADP + fibrinogen + 10622 H+ + 8022 Pi + 134 tRNA(ala) + 134 tRNA(arg) + 138 tRNA(asn) + 176 tRNA(asp) + 48 tRNA(cys) + 110 tRNA(gln) + 186 tRNA(glu) + 262 tRNA(gly) + 62 tRNA(his) + 104 tRNA(ile) + 166 tRNA(leu) + 154 tRNA(lys) + 48 tRNA(met) + 98 tRNA(phe) + 114 tRNA(pro) + 278 tRNA(ser) + 182 tRNA(thr) + 60 tRNA(trp) + 98 tRNA(tyr) + 122 tRNA(val) in the cytosol. fibrinogen alpha chain (glycyl-tRNA(gly)), encoded by Fga.
- 1218 ATP + 31 glycyl-tRNA(gly) + 1219 H2O + 30 L-alanyl-tRNA(ala) + 9 L-arginyl-tRNA(arg) + 21 L-asparaginyl-tRNA(asn) + 25 L-aspartyl-tRNA(asp) + 12 L-cysteinyl-tRNA(cys) + 17 L-glutaminyl-tRNA(gln) + 25 L-glutamyl-tRNA(glu) + 13 L-histidyl-tRNA(his) + 18 L-isoleucyl-tRNA(ile) + 31 L-leucyl-tRNA(leu) + 35 L-lysyl-tRNA(lys) + 5 L-methionyl-tRNA(met) + 8 L-phenylalanyl-tRNA(phe) + 21 L-prolyl-tRNA(pro) + 18 L-seryl-tRNA(ser) + 22 L-threonyl-tRNA(thr) + 8 L-tryptophanyl-tRNA(trp) + 21 L-tyrosyl-tRNA(tyr) + 36 L-valyl-tRNA(val) => 1218 ADP + 1618 H+ + haptoglobin + 1218 Pi + 30 tRNA(ala) + 9 tRNA(arg) + 21 tRNA(asn) + 25 tRNA(asp) + 12 tRNA(cys) + 17 tRNA(gln) + 25 tRNA(glu) + 31 tRNA(gly) + 13 tRNA(his) + 18 tRNA(ile) + 31 tRNA(leu) + 35 tRNA(lys) + 5 tRNA(met) + 8 tRNA(phe) + 21 tRNA(pro) + 18 tRNA(ser) + 22 tRNA(thr) + 8 tRNA(trp) + 21 tRNA(tyr) + 36 tRNA(val) in the cytosol. glycyl-tRNA(gly) phosphorylation, no gene assigned.
- 2430 ATP + 62 glycyl-tRNA(gly) + 2431 H2O + 37 L-alanyl-tRNA(ala) + 42 L-arginyl-tRNA(arg) + 40 L-asparaginyl-tRNA(asn) + 36 L-aspartyl-tRNA(asp) + 48 L-cysteinyl-tRNA(cys) + 31 L-glutaminyl-tRNA(gln) + 56 L-glutamyl-tRNA(glu) + 24 L-histidyl-tRNA(his) + 22 L-isoleucyl-tRNA(ile) + 48 L-leucyl-tRNA(leu) + 49 L-lysyl-tRNA(lys) + 11 L-methionyl-tRNA(met) + 21 L-phenylalanyl-tRNA(phe) + 69 L-prolyl-tRNA(pro) + 56 L-seryl-tRNA(ser) + 61 L-threonyl-tRNA(thr) + 19 L-tryptophanyl-tRNA(trp) + 30 L-tyrosyl-tRNA(tyr) + 48 L-valyl-tRNA(val) => 2430 ADP + 3239 H+ + 2430 Pi + plasminogen + 37 tRNA(ala) + 42 tRNA(arg) + 40 tRNA(asn) + 36 tRNA(asp) + 48 tRNA(cys) + 31 tRNA(gln) + 56 tRNA(glu) + 62 tRNA(gly) + 24 tRNA(his) + 22 tRNA(ile) + 48 tRNA(leu) + 49 tRNA(lys) + 11 tRNA(met) + 21 tRNA(phe) + 69 tRNA(pro) + 56 tRNA(ser) + 61 tRNA(thr) + 19 tRNA(trp) + 30 tRNA(tyr) + 48 tRNA(val) in the cytosol. plasminogen (glycyl-tRNA(gly)) (EC 3.4.21.7), encoded by Plg.
- 1866 ATP + 49 glycyl-tRNA(gly) + 1867 H2O + 42 L-alanyl-tRNA(ala) + 44 L-arginyl-tRNA(arg) + 25 L-asparaginyl-tRNA(asn) + 35 L-aspartyl-tRNA(asp) + 26 L-cysteinyl-tRNA(cys) + 26 L-glutaminyl-tRNA(gln) + 51 L-glutamyl-tRNA(glu) + 13 L-histidyl-tRNA(his) + 22 L-isoleucyl-tRNA(ile) + 51 L-leucyl-tRNA(leu) + 29 L-lysyl-tRNA(lys) + 9 L-methionyl-tRNA(met) + 21 L-phenylalanyl-tRNA(phe) + 33 L-prolyl-tRNA(pro) + 38 L-seryl-tRNA(ser) + 36 L-threonyl-tRNA(thr) + 14 L-tryptophanyl-tRNA(trp) + 21 L-tyrosyl-tRNA(tyr) + 37 L-valyl-tRNA(val) => 1866 ADP + 2475 H+ + 1866 Pi + prothrombin + 42 tRNA(ala) + 44 tRNA(arg) + 25 tRNA(asn) + 35 tRNA(asp) + 26 tRNA(cys) + 26 tRNA(gln) + 51 tRNA(glu) + 49 tRNA(gly) + 13 tRNA(his) + 22 tRNA(ile) + 51 tRNA(leu) + 29 tRNA(lys) + 9 tRNA(met) + 21 tRNA(phe) + 33 tRNA(pro) + 38 tRNA(ser) + 36 tRNA(thr) + 14 tRNA(trp) + 21 tRNA(tyr) + 37 tRNA(val) in the cytosol. coagulation factor II, thrombin (glycyl-tRNA(gly)) (EC 3.4.21.5), encoded by F2.
- 2094 ATP + 52 glycyl-tRNA(gly) + 2095 H2O + 61 L-alanyl-tRNA(ala) + 27 L-arginyl-tRNA(arg) + 34 L-asparaginyl-tRNA(asn) + 45 L-aspartyl-tRNA(asp) + 40 L-cysteinyl-tRNA(cys) + 17 L-glutaminyl-tRNA(gln) + 42 L-glutamyl-tRNA(glu) + 19 L-histidyl-tRNA(his) + 15 L-isoleucyl-tRNA(ile) + 65 L-leucyl-tRNA(leu) + 58 L-lysyl-tRNA(lys) + 10 L-methionyl-tRNA(met) + 28 L-phenylalanyl-tRNA(phe) + 32 L-prolyl-tRNA(pro) + 41 L-seryl-tRNA(ser) + 30 L-threonyl-tRNA(thr) + 8 L-tryptophanyl-tRNA(trp) + 26 L-tyrosyl-tRNA(tyr) + 48 L-valyl-tRNA(val) => [apotransferin] + 2094 ADP + 2790 H+ + 2094 Pi + 61 tRNA(ala) + 27 tRNA(arg) + 34 tRNA(asn) + 45 tRNA(asp) + 40 tRNA(cys) + 17 tRNA(gln) + 42 tRNA(glu) + 52 tRNA(gly) + 19 tRNA(his) + 15 tRNA(ile) + 65 tRNA(leu) + 58 tRNA(lys) + 10 tRNA(met) + 28 tRNA(phe) + 32 tRNA(pro) + 41 tRNA(ser) + 30 tRNA(thr) + 8 tRNA(trp) + 26 tRNA(tyr) + 48 tRNA(val) in the cytosol. transferrin receptor (glycyl-tRNA(gly)), encoded by Tfrc.
- 951 ATP + 18 glycyl-tRNA(gly) + 952 H2O + 39 L-alanyl-tRNA(ala) + 34 L-arginyl-tRNA(arg) + L-asparaginyl-tRNA(asn) + 11 L-aspartyl-tRNA(asp) + 2 L-cysteinyl-tRNA(cys) + 32 L-glutaminyl-tRNA(gln) + 40 L-glutamyl-tRNA(glu) + 2 L-histidyl-tRNA(his) + 2 L-isoleucyl-tRNA(ile) + 41 L-leucyl-tRNA(leu) + 13 L-lysyl-tRNA(lys) + 8 L-methionyl-tRNA(met) + 4 L-phenylalanyl-tRNA(phe) + 8 L-prolyl-tRNA(pro) + 14 L-seryl-tRNA(ser) + 12 L-threonyl-tRNA(thr) + 8 L-tryptophanyl-tRNA(trp) + 4 L-tyrosyl-tRNA(tyr) + 24 L-valyl-tRNA(val) => 951 ADP + apoE + 1264 H+ + 951 Pi + 39 tRNA(ala) + 34 tRNA(arg) + tRNA(asn) + 11 tRNA(asp) + 2 tRNA(cys) + 32 tRNA(gln) + 40 tRNA(glu) + 18 tRNA(gly) + 2 tRNA(his) + 2 tRNA(ile) + 41 tRNA(leu) + 13 tRNA(lys) + 8 tRNA(met) + 4 tRNA(phe) + 8 tRNA(pro) + 14 tRNA(ser) + 12 tRNA(thr) + 8 tRNA(trp) + 4 tRNA(tyr) + 24 tRNA(val) in the cytosol. apolipoprotein E (glycyl-tRNA(gly)), encoded by Apoe.
- 801 ATP + 11 glycyl-tRNA(gly) + 802 H2O + 23 L-alanyl-tRNA(ala) + 17 L-arginyl-tRNA(arg) + 5 L-asparaginyl-tRNA(asn) + 16 L-aspartyl-tRNA(asp) + 19 L-glutaminyl-tRNA(gln) + 30 L-glutamyl-tRNA(glu) + 6 L-histidyl-tRNA(his) + 41 L-leucyl-tRNA(leu) + 22 L-lysyl-tRNA(lys) + 4 L-methionyl-tRNA(met) + 8 L-phenylalanyl-tRNA(phe) + 10 L-prolyl-tRNA(pro) + 16 L-seryl-tRNA(ser) + 12 L-threonyl-tRNA(thr) + 5 L-tryptophanyl-tRNA(trp) + 7 L-tyrosyl-tRNA(tyr) + 15 L-valyl-tRNA(val) => 801 ADP + apoA1 + 1061 H+ + 801 Pi + 23 tRNA(ala) + 17 tRNA(arg) + 5 tRNA(asn) + 16 tRNA(asp) + 19 tRNA(gln) + 30 tRNA(glu) + 11 tRNA(gly) + 6 tRNA(his) + 41 tRNA(leu) + 22 tRNA(lys) + 4 tRNA(met) + 8 tRNA(phe) + 10 tRNA(pro) + 16 tRNA(ser) + 12 tRNA(thr) + 5 tRNA(trp) + 7 tRNA(tyr) + 15 tRNA(val) in the cytosol. bone morphogenetic protein (glycyl-tRNA(gly)) (EC 3.4.24.19), encoded by Bmp1.
- 315 ATP + 5 glycyl-tRNA(gly) + 316 H2O + 8 L-alanyl-tRNA(ala) + 3 L-asparaginyl-tRNA(asn) + 7 L-aspartyl-tRNA(asp) + 5 L-cysteinyl-tRNA(cys) + 5 L-glutaminyl-tRNA(gln) + 10 L-glutamyl-tRNA(glu) + L-histidyl-tRNA(his) + 4 L-isoleucyl-tRNA(ile) + 6 L-leucyl-tRNA(leu) + 12 L-lysyl-tRNA(lys) + 3 L-methionyl-tRNA(met) + 9 L-phenylalanyl-tRNA(phe) + 3 L-prolyl-tRNA(pro) + 7 L-seryl-tRNA(ser) + 4 L-threonyl-tRNA(thr) + L-tryptophanyl-tRNA(trp) + L-tyrosyl-tRNA(tyr) + 11 L-valyl-tRNA(val) => 315 ADP + 415 H+ + 315 Pi + thioredoxin + 8 tRNA(ala) + 3 tRNA(asn) + 7 tRNA(asp) + 5 tRNA(cys) + 5 tRNA(gln) + 10 tRNA(glu) + 5 tRNA(gly) + tRNA(his) + 4 tRNA(ile) + 6 tRNA(leu) + 12 tRNA(lys) + 3 tRNA(met) + 9 tRNA(phe) + 3 tRNA(pro) + 7 tRNA(ser) + 4 tRNA(thr) + tRNA(trp) + tRNA(tyr) + 11 tRNA(val) in the cytosol. glycyl-tRNA(gly) phosphorylation, no gene assigned. PMID 14702039, 15164053, 16097034, 1874447, 1998498, 2176490, 2785919, 3170595.
- 498 ATP + 10 glycyl-tRNA(gly) + 499 H2O + 11 L-alanyl-tRNA(ala) + 9 L-arginyl-tRNA(arg) + 4 L-asparaginyl-tRNA(asn) + 12 L-aspartyl-tRNA(asp) + 3 L-cysteinyl-tRNA(cys) + 10 L-glutaminyl-tRNA(gln) + 6 L-glutamyl-tRNA(glu) + 3 L-histidyl-tRNA(his) + 9 L-isoleucyl-tRNA(ile) + 15 L-leucyl-tRNA(leu) + 11 L-lysyl-tRNA(lys) + 4 L-methionyl-tRNA(met) + 6 L-phenylalanyl-tRNA(phe) + 12 L-prolyl-tRNA(pro) + 8 L-seryl-tRNA(ser) + 12 L-threonyl-tRNA(thr) + 2 L-tryptophanyl-tRNA(trp) + 2 L-tyrosyl-tRNA(tyr) + 17 L-valyl-tRNA(val) => 498 ADP + 666 H+ + mitothioredoxin + 498 Pi + 11 tRNA(ala) + 9 tRNA(arg) + 4 tRNA(asn) + 12 tRNA(asp) + 3 tRNA(cys) + 10 tRNA(gln) + 6 tRNA(glu) + 10 tRNA(gly) + 3 tRNA(his) + 9 tRNA(ile) + 15 tRNA(leu) + 11 tRNA(lys) + 4 tRNA(met) + 6 tRNA(phe) + 12 tRNA(pro) + 8 tRNA(ser) + 12 tRNA(thr) + 2 tRNA(trp) + 2 tRNA(tyr) + 17 tRNA(val) in the cytosol. glycyl-tRNA(gly) phosphorylation, no gene assigned. PMID 10591208, 12032145, 12080052, 15461802, 15489334, 16195549.
- 855 ATP + 21 glycyl-tRNA(gly) + 856 H2O + 21 L-alanyl-tRNA(ala) + 20 L-arginyl-tRNA(arg) + 11 L-asparaginyl-tRNA(asn) + 10 L-aspartyl-tRNA(asp) + 5 L-cysteinyl-tRNA(cys) + 17 L-glutaminyl-tRNA(gln) + 22 L-glutamyl-tRNA(glu) + 6 L-histidyl-tRNA(his) + 10 L-isoleucyl-tRNA(ile) + 31 L-leucyl-tRNA(leu) + 19 L-lysyl-tRNA(lys) + 12 L-methionyl-tRNA(met) + 6 L-phenylalanyl-tRNA(phe) + 12 L-prolyl-tRNA(pro) + 20 L-seryl-tRNA(ser) + 12 L-threonyl-tRNA(thr) + 5 L-tryptophanyl-tRNA(trp) + 4 L-tyrosyl-tRNA(tyr) + 21 L-valyl-tRNA(val) => 855 ADP + 1147 H+ + 855 Pi + STAR + 21 tRNA(ala) + 20 tRNA(arg) + 11 tRNA(asn) + 10 tRNA(asp) + 5 tRNA(cys) + 17 tRNA(gln) + 22 tRNA(glu) + 21 tRNA(gly) + 6 tRNA(his) + 10 tRNA(ile) + 31 tRNA(leu) + 19 tRNA(lys) + 12 tRNA(met) + 6 tRNA(phe) + 12 tRNA(pro) + 20 tRNA(ser) + 12 tRNA(thr) + 5 tRNA(trp) + 4 tRNA(tyr) + 21 tRNA(val) in the cytosol. glycyl-tRNA(gly) phosphorylation, no gene assigned.
- 579 ATP + 13 glycyl-tRNA(gly) + 580 H2O + 10 L-alanyl-tRNA(ala) + 4 L-arginyl-tRNA(arg) + 3 L-asparaginyl-tRNA(asn) + 9 L-aspartyl-tRNA(asp) + 8 L-cysteinyl-tRNA(cys) + 4 L-glutaminyl-tRNA(gln) + 11 L-glutamyl-tRNA(glu) + 3 L-histidyl-tRNA(his) + 12 L-isoleucyl-tRNA(ile) + 28 L-leucyl-tRNA(leu) + 11 L-lysyl-tRNA(lys) + 4 L-methionyl-tRNA(met) + 5 L-phenylalanyl-tRNA(phe) + 19 L-prolyl-tRNA(pro) + 20 L-seryl-tRNA(ser) + 10 L-threonyl-tRNA(thr) + 3 L-tryptophanyl-tRNA(trp) + 4 L-tyrosyl-tRNA(tyr) + 12 L-valyl-tRNA(val) => 579 ADP + GM2A + 767 H+ + 579 Pi + 10 tRNA(ala) + 4 tRNA(arg) + 3 tRNA(asn) + 9 tRNA(asp) + 8 tRNA(cys) + 4 tRNA(gln) + 11 tRNA(glu) + 13 tRNA(gly) + 3 tRNA(his) + 12 tRNA(ile) + 28 tRNA(leu) + 11 tRNA(lys) + 4 tRNA(met) + 5 tRNA(phe) + 19 tRNA(pro) + 20 tRNA(ser) + 10 tRNA(thr) + 3 tRNA(trp) + 4 tRNA(tyr) + 12 tRNA(val) in the cytosol. glycyl-tRNA(gly) phosphorylation, no gene assigned.
- 975 ATP + 28 glycyl-tRNA(gly) + 976 H2O + 38 L-alanyl-tRNA(ala) + 23 L-arginyl-tRNA(arg) + 5 L-asparaginyl-tRNA(asn) + 14 L-aspartyl-tRNA(asp) + 6 L-cysteinyl-tRNA(cys) + 7 L-glutaminyl-tRNA(gln) + 15 L-glutamyl-tRNA(glu) + 10 L-histidyl-tRNA(his) + 6 L-isoleucyl-tRNA(ile) + 37 L-leucyl-tRNA(leu) + 14 L-lysyl-tRNA(lys) + 14 L-methionyl-tRNA(met) + 10 L-phenylalanyl-tRNA(phe) + 26 L-prolyl-tRNA(pro) + 25 L-seryl-tRNA(ser) + 10 L-threonyl-tRNA(thr) + 3 L-tryptophanyl-tRNA(trp) + 14 L-tyrosyl-tRNA(tyr) + 20 L-valyl-tRNA(val) => 975 ADP + apocytochrome-C + 1308 H+ + 975 Pi + 38 tRNA(ala) + 23 tRNA(arg) + 5 tRNA(asn) + 14 tRNA(asp) + 6 tRNA(cys) + 7 tRNA(gln) + 15 tRNA(glu) + 28 tRNA(gly) + 10 tRNA(his) + 6 tRNA(ile) + 37 tRNA(leu) + 14 tRNA(lys) + 14 tRNA(met) + 10 tRNA(phe) + 26 tRNA(pro) + 25 tRNA(ser) + 10 tRNA(thr) + 3 tRNA(trp) + 14 tRNA(tyr) + 20 tRNA(val) in the cytosol. glycyl-tRNA(gly) phosphorylation, no gene assigned.
- 1050 ATP + 18 glycyl-tRNA(gly) + 1051 H2O + 22 L-alanyl-tRNA(ala) + 12 L-arginyl-tRNA(arg) + 12 L-asparaginyl-tRNA(asn) + 26 L-aspartyl-tRNA(asp) + 6 L-cysteinyl-tRNA(cys) + 14 L-glutaminyl-tRNA(gln) + 15 L-glutamyl-tRNA(glu) + 9 L-histidyl-tRNA(his) + 12 L-isoleucyl-tRNA(ile) + 39 L-leucyl-tRNA(leu) + 18 L-lysyl-tRNA(lys) + 8 L-methionyl-tRNA(met) + 20 L-phenylalanyl-tRNA(phe) + 15 L-prolyl-tRNA(pro) + 31 L-seryl-tRNA(ser) + 25 L-threonyl-tRNA(thr) + 7 L-tryptophanyl-tRNA(trp) + 13 L-tyrosyl-tRNA(tyr) + 28 L-valyl-tRNA(val) => 1050 ADP + glycogenin + 1389 H+ + 1050 Pi + 22 tRNA(ala) + 12 tRNA(arg) + 12 tRNA(asn) + 26 tRNA(asp) + 6 tRNA(cys) + 14 tRNA(gln) + 15 tRNA(glu) + 18 tRNA(gly) + 9 tRNA(his) + 12 tRNA(ile) + 39 tRNA(leu) + 18 tRNA(lys) + 8 tRNA(met) + 20 tRNA(phe) + 15 tRNA(pro) + 31 tRNA(ser) + 25 tRNA(thr) + 7 tRNA(trp) + 13 tRNA(tyr) + 28 tRNA(val) in the cytosol. glycyl-tRNA(gly) phosphorylation, no gene assigned. PMID 10395894, 10721716, 15489334, 8602861, 8661012.
- 1425 ATP + 32 glycyl-tRNA(gly) + 1426 H2O + 34 L-alanyl-tRNA(ala) + 22 L-arginyl-tRNA(arg) + 20 L-asparaginyl-tRNA(asn) + 22 L-aspartyl-tRNA(asp) + 10 L-cysteinyl-tRNA(cys) + 13 L-glutaminyl-tRNA(gln) + 31 L-glutamyl-tRNA(glu) + 16 L-histidyl-tRNA(his) + 25 L-isoleucyl-tRNA(ile) + 38 L-leucyl-tRNA(leu) + 35 L-lysyl-tRNA(lys) + 7 L-methionyl-tRNA(met) + 21 L-phenylalanyl-tRNA(phe) + 20 L-prolyl-tRNA(pro) + 43 L-seryl-tRNA(ser) + 25 L-threonyl-tRNA(thr) + 9 L-tryptophanyl-tRNA(trp) + 17 L-tyrosyl-tRNA(tyr) + 35 L-valyl-tRNA(val) => 1425 ADP + 1904 H+ + LPL + 1425 Pi + 34 tRNA(ala) + 22 tRNA(arg) + 20 tRNA(asn) + 22 tRNA(asp) + 10 tRNA(cys) + 13 tRNA(gln) + 31 tRNA(glu) + 32 tRNA(gly) + 16 tRNA(his) + 25 tRNA(ile) + 38 tRNA(leu) + 35 tRNA(lys) + 7 tRNA(met) + 21 tRNA(phe) + 20 tRNA(pro) + 43 tRNA(ser) + 25 tRNA(thr) + 9 tRNA(trp) + 17 tRNA(tyr) + 35 tRNA(val) in the cytosol. glycyl-tRNA(gly) phosphorylation, no gene assigned.
- 0.6 alanine + 0.377 arginine + 0.2881 asparagine + 0.359 aspartate + 0.145 cysteine + 0.386 glutamate + 0.322 glutamine + 0.538 glycine + 0.143 histidine + 0.324 isoleucine + 0.564 leucine + 0.57 lysine + 0.138 methionine + 0.219 phenylalanine + 0.313 proline + 0.43 serine + 0.386 threonine + 0.044 tryptophan + 0.182 tyrosine + 0.416 valine => [protein] in the cytosol. PROTEIN_BS, no gene assigned.

Genes: Alb, Serpina3c, Serpina3f, Serpina3g, Serpina3i, Serpina3k, Serpina3m, Serpina3n, Serpina1a, Serpina1b, Serpina1d, Serpina1e, Apob, Apoc1, Apoc2, Apoc3, Fga, Plg, F2, Tfrc, Apoe, Bmp1

Subsystem: Protein assembly